Organism: Zea mays Il14H
Source: MaizeGDB_E2P2_Il14H E2P2 pathway table (computationally predicted pathway/genome database)

Reaction steps:
1. 2 acetyl-CoA <=> acetoacetyl-CoA + coenzyme A (EC 2.3.1.16, 2.3.1.9)
   enzyme: acetyl-CoA C-acyltransferase, encoded by Zm00028ab060210, Zm00028ab094870, Zm00028ab180690, Zm00028ab228570, Zm00028ab266340, Zm00028ab276330
2. acetoacetyl-CoA + H2O + acetyl-CoA => H+ + coenzyme A + (S)-3-hydroxy-3-methylglutaryl-CoA (EC 2.3.3.10)
   enzyme: hydroxymethylglutaryl-CoA synthase, encoded by Zm00028ab001420, Zm00028ab105160, Zm00028ab293550, Zm00028ab327290, Zm00028ab414420
3. 2 H+ + 2 NADPH + (S)-3-hydroxy-3-methylglutaryl-CoA <=> 2 NADP+ + coenzyme A + (R)-mevalonate (EC 1.1.1.34)
   enzyme: hydroxymethylglutaryl-CoA reductase (NADPH), encoded by Zm00028ab028810, Zm00028ab104050, Zm00028ab179100, Zm00028ab189380, Zm00028ab194430, Zm00028ab205650, Zm00028ab259930, Zm00028ab325300
4. (R)-mevalonate + ATP <=> H+ + (R)-5-phosphomevalonate + ADP (EC 2.7.1.36)
   enzyme: mevalonate kinase, encoded by Zm00028ab215300, Zm00028ab215530
5. (R)-5-phosphomevalonate + ATP <=> (R)-mevalonate diphosphate + ADP (EC 2.7.4.2)
   enzyme: phosphomevalonate kinase, encoded by Zm00028ab011040, Zm00028ab408820
6. (R)-mevalonate diphosphate + ATP => phosphate + CO2 + 3-methylbut-3-en-1-yl diphosphate + ADP (EC 4.1.1.33)
   enzyme: diphosphomevalonate decarboxylase, encoded by Zm00028ab057310, Zm00028ab072480, Zm00028ab265100
7. 3-methylbut-3-en-1-yl diphosphate <=> prenyl diphosphate (EC 5.3.3.2)
   enzyme: isopentenyl-diphosphate Delta-isomerase, encoded by Zm00028ab198150, Zm00028ab295850, Zm00028ab332170, Zm00028ab358710

Genes (30): Zm00028ab060210, Zm00028ab094870, Zm00028ab180690, Zm00028ab228570, Zm00028ab266340, Zm00028ab276330, Zm00028ab001420, Zm00028ab105160, Zm00028ab293550, Zm00028ab327290, Zm00028ab414420, Zm00028ab028810, Zm00028ab104050, Zm00028ab179100, Zm00028ab189380, Zm00028ab194430, Zm00028ab205650, Zm00028ab259930, Zm00028ab325300, Zm00028ab215300, Zm00028ab215530, Zm00028ab011040, Zm00028ab408820, Zm00028ab057310, Zm00028ab072480, Zm00028ab265100, Zm00028ab198150, Zm00028ab295850, Zm00028ab332170, Zm00028ab358710

This is the pathway mevalonate pathway I

Identifier: PWY-922
Synonyms: isoprenoid pathway; MVA pathway; isopentenyl diphosphate biosynthesis; dimethylallyl diphosphate biosynthesis
Pathway class: Mevalonate Pathways
Linked pathways: 3-methylbut-3-en-1-yl diphosphate -> geranyl diphosphate biosynthesis; acetyl-CoA -> pyruvate decarboxylation to acetyl CoA; prenyl diphosphate -> trans, trans-farnesyl diphosphate biosynthesis; (2E,6E)-farnesyl diphosphate -> superpathway of ergosterol biosynthesis I
Evidence in the reference record: computational

Summary (from the reference record of this pathway):
General Information: The biosynthesis of 3-methylbut-3-en-1-yl diphosphate (IPP) occurs via two distinct routes: the mevalonate pathway I (MVA pathway, this pathway) and the methylerythritol phosphate pathway I (MEP pathway). In the former, IPP is synthesized from the condensation of three acetyl-CoA molecules; General background: The biosynthesis of isopentenyl pyrophosphate (IPP) occurs via two distinct routes: the mevalonate pathway (MVA pathway, this pathway) and the methylerythritol phosphate pathway I (MEP pathway) [PMID 10584331]. In the former, IPP is synthesized from the condensation of three acetyl-CoA molecules; in contrast the MEP pathway occurs via the condensation of pyruvate and D-glyceraldehyde 3-phosphate. For many years, the MVA pathway was considered to be the sole source of IPP in all living organisms, however, several inconsistencies led to the discovery of the MEP pathway in bacteria and plants. In the latter the MVA pathway is located in the cytosol whilst the MEP pathway is found in plastids [PMID 12735695]. In eukaryotic cells, the mevalonate pathway leads to phytosterol biosynthesis (plants), superpathway of ergosterol biosynthesis I and dolichols via the formation of farnesyl diphosphate (FPP). IPP from this pathway is also used to synthesize cytosolic geranylgeranyl diphosphate (GGPP) which is used (along with FPP) for the prenylation of proteins. In plants, the mevalonate pathway is also a source of isoprene units for the biosynthesis of a variety of terpenoids (cytokinins, brassinosteroids, sesquiterpenes, polyprenoids). However, the MVA pathway appears not to function independently from the MEP pathway but rather interacts through metabolic cross-talk [PMID 12736259]. About the pathway: This pathway described as mevalonat pathway displays the enzymatic steps that lead to mevalonate and the further conversion towards dimethylallyl pyrophosphate (DMPP) one of the crucial intermediates that give rise to several terpenoid and plant hormone pathways. Most of the enzymes characterized in Arabidopsis thaliana from this pathway have been demonstrated to be fully functional, largely through functional complementation of bacterial and yeast mutant strains. The first enzyme of the pathway, i.e. acetoacetyl (AcAc)-CoA thiolase (AACT; EC 2.3.1.9) that catalyzes the condensation of two acetyl-CoA to form acetoacetyl-CoA has not yet been identified in Arabidopsis. The following enzyme hydroxymethylglutaryl-CoA synthase (HMGS) catalyzes the formation of the thermodynamically favourable aldol condensation of one molecule of AcAc-CoA with acetyl-CoA to form one molecule of S-HMG-CoA [PMID 8566777]. The proposal that the conversion from acetyl-CoA to hydroxymethylglutaryl-CoA comprising two enzymatic steps is carried out by a single enzyme [PMID 1685759] [PMID 8123686] was not confirmed as the yeast mutant deficient in acetoacetyl-CoA thiolase could not be functionally complemented. The isolation and characterization of hydroxymethylglutaryl-CoA synthase from Brassica juncea indicates that those conversions are conducted by two independent proteins [PMID 15233626]. The last enzymatic step to form mevalonate is accomplished by hydroxymethylglutaryl-CoA (HMG-CoA) reductase, which are encoded in Arabidopsis by two genes HMG1 and HMG2 from which HMG1 forms two isoforms, HMGR1S and HMGR1L [PMID 10333388]. The enzyme is located within the Endoplasmatic Reticulum (ER) but has also been found within new and so far unidentified vesicular structures in the cytoplasm and within the vacuole of differentiated cotyledon cells [PMID 15618432]. The remaining steps towards DMPP comprise two phosphorylation steps to convert mevalonate to mevalonate-5-diphosphate [PMID 7958957] [PMID 10794536]. Following the ATP-dependent decarboxylation of mevalonate-5-diphosphate to generate isopentenyl-pyrophosphate (IPP) [PMID 10344201] the final enzyme of the pathway, isopentenyl-diphosphate delta-isomerase encoded by two genes (IPP1, IPP2) forms dimethylallyl pyrophosphate (DMPP) [PMID 9484444].
